One subsystem of AGORA2 Clostridium sartagoforme AAU1, a genome-scale metabolic model of Clostridium sartagoforme AAU1, version 2.01: 8 reactions and 9 genes.

1. N-acetylglutamate synthase, EC 2.3.1.1
   Acetyl-CoA + L-glutamate -> N-acetyl-L-glutamate(2-) + CoA + H+  (cytosol)
   Genes: 1202534.3.458_19_1.peg or 1202534.3.458_19_1.peg

2. Acetylornithine deacetylase, reversible, EC 3.5.1.14, 3.5.1.16
   N(2)-acetyl-L-ornithine + H2O <-> Acetate + Ornithine  (cytosol)
   Genes: 1202534.3.460_8.peg

3. ornithine carbamoyltransferase, EC 2.1.3.3
   Carbamoyl phosphate + Ornithine <-> L-citrulline + H+ + phosphate  (cytosol)
   Genes: 1202534.3.1935_21.peg or 1202534.3.461_21.peg

4. Ornithine Decarboxylase, EC 4.1.1.17
   H+ + Ornithine -> CO2 + Putrescine  (cytosol)
   Genes: g.31085.CDS.1646 or g.31085.CDS.2331

5. Spermidine Synthase, EC 2.5.1.16
   S-Adenosylmethioninamine + Putrescine -> 5-Methylthioadenosine + H+ + Spermidine  (cytosol)
   Genes: g.31085.CDS.1879

6. N-acetyl-g-glutamyl-phosphate reductase, EC 1.2.1.38
   2-acetamido-5-oxopentanoate + NADP+ + phosphate <-> N-acetyl-L-gamma-glutamyl phosphate(3-) + H+ + NADPH  (cytosol)
   Genes: 1202534.3.459_5.peg

7. Arginase, EC 3.5.3.1
   L-arginine + H2O -> Ornithine + Urea  (cytosol)
   Genes: g.31085.CDS.1289

8. L-Glutamate 5-Semialdehyde Dehydratase (Spontaneous)
   L-Glutamate 5-semialdehyde -> 1-Pyrroline-5-carboxylate + H2O + H+  (cytosol)

Genes: 1202534.3.458_19_1.peg, 1202534.3.460_8.peg, 1202534.3.459_5.peg, g.31085.CDS.1289, 1202534.3.1935_21.peg, 1202534.3.461_21.peg, g.31085.CDS.1646, g.31085.CDS.2331, g.31085.CDS.1879

Subsystem: Urea cycle